Carbohydrate metabolism > sucrose metabolism > degradation > invertase activities > alkaline sucrose-specific invertase (CIN)
Musa acuminata, MapMan bin assignment (PLAZA 5.0)

Identifier: 3.1.4.1.3
Parent bin: Carbohydrate metabolism > sucrose metabolism > degradation > invertase activities

Genes assigned to this bin (12):
Ma08_g06150 Ma11_g15080 Ma06_g18710 Ma08_g22930 Ma05_g28410 Ma05_g18400 Ma09_g08320 Ma06_g27280 Ma03_g19780 Ma03_g19940 Ma07_g24650 Ma02_g03720
